L-citrulline biosynthesis

Organism: Eutrema salsugineum
Source: EsalsugineumCyc enzyme list, placed on PMN pathways by enzyme name (computationally predicted pathway/genome database)

Identifier: CITRULBIO-PWY
Pathway class: L-citrulline Biosynthesis
Linked pathways: L-proline -> L-proline biosynthesis I; L-glutamine -> L-glutamine biosynthesis I
Evidence in the reference record: computational

Summary (from the reference record of this pathway):
General Information: L-citrulline is a non-standard amino acid that is not normally incorporated into proteins during protein synthesis. The name citrulline was coined in 1930 from Citrullus lanatus var lanatus, the Latin name of the watermelon, from which it was first isolated. Citrulline might be an import metabolite involved in the shuttling of nitrogen between the mitochondrion and chloroplast. The existence of an ornithine-citrulline shuttle has been speculated. This shuttle would allow the safe transport of the toxic metabolite ammonia in the form of amino acids. The ornithine-citrulline shuttle also provides a means for the transport of carbon dioxide from mitochondria to plastids [PMID 16143558]. L-ornithine is an important precursor in the biosynthesis of polyamines. Note on the pathway's relevance in Arabidopsis: To the best of our knowledge, the pathway presented here has not been confirmed although all the steps of which it is composed have enzymes associated to them (experimentally demonstrated or not). For this reason, we have kept this pathway in the database until further evidence proves or disprove its existence. In plants, the conversion of L-glutamate to L-glutamate-5-semialdehyde is catalyzed by a bifunctional enzyme, δ1-pyrroline-5-carboxylate synthetase, that has both γ-glutamyl kinase and γ-glutamyl phosphate reductase activities [PMID 9223347].

Reactions in order:
1. L-glutamine + H2O => L-glutamate + ammonia + H+ (EC 3.5.1.38, 3.5.1.2; GLUTAMIN-RXN)
   enzyme: glutaminase, encoded by THHALV10002467M.G, THHALV10007135M.G, THHALV10014160M.G, THHALV10020355M.G, THHALV10024744M.G, THHALV10012414M.G, THHALV10014179M.G, THHALV10012903M.G, THHALV10028554M.G, THHALV10013088M.G, THHALV10026449M.G, THHALV10012425M.G, THHALV10012940M.G, THHALV10028903M.G, THHALV10003890M.G, THHALV10017969M.G, THHALV10003838M.G, THHALV10016409M.G, THHALV10024728M.G, THHALV10010235M.G, THHALV10025156M.G, THHALV10023408M.G, THHALV10018601M.G, THHALV10016134M.G, THHALV10006598M.G, THHALV10021182M.G
2. L-glutamate + ATP => γ-L-glutamyl 5-phosphate + ADP (EC 2.7.2.11; GLUTKIN-RXN)
   enzyme: glutamate 5-kinase, encoded by THHALV10016322M.G, THHALV10010150M.G
3. γ-L-glutamyl 5-phosphate + NADPH + H+ => L-glutamate 5-semialdehyde + phosphate + NADP+ (EC 1.2.1.41; GLUTSEMIALDEHYDROG-RXN)
   enzyme: glutamate-5-semialdehyde dehydrogenase, encoded by THHALV10016322M.G, THHALV10010150M.G
4. an electron-transfer quinone + L-proline [in] => an electron-transfer quinol + H+ [in] + (S)-1-pyrroline-5-carboxylate [in] (EC 1.5.5.2; RXN-14903; location: inner membrane (sensu Gram-negative Bacteria))
   enzyme: proline dehydrogenase, encoded by THHALV10027738M.G, THHALV10004065M.G
5. H+ + H2O + (S)-1-pyrroline-5-carboxylate <=> L-glutamate 5-semialdehyde (SPONTPRO-RXN; spontaneous)
6. L-glutamate + L-glutamate 5-semialdehyde => L-ornithine + 2-oxoglutarate (EC 2.6.1.13; ORNITHINE-GLU-AMINOTRANSFERASE-RXN)
   enzyme: ornithine aminotransferase, encoded by THHALV10000861M.G
   follows step 3
7. H2O + L-arginine => urea + L-ornithine (EC 3.5.3.1; ARGINASE-RXN)
   enzyme: arginase, encoded by THHALV10028793M.G
8. L-ornithine + carbamoyl phosphate <=> H+ + L-citrulline + phosphate (EC 2.1.3.3; ORNCARBAMTRANSFER-RXN)
   enzyme: ornithine carbamoyltransferase, encoded by THHALV10011074M.G, THHALV10018722M.G
   follows step 6

Genes (34): THHALV10002467M.G, THHALV10007135M.G, THHALV10014160M.G, THHALV10020355M.G, THHALV10024744M.G, THHALV10012414M.G, THHALV10014179M.G, THHALV10012903M.G, THHALV10028554M.G, THHALV10013088M.G, THHALV10026449M.G, THHALV10012425M.G, THHALV10012940M.G, THHALV10028903M.G, THHALV10003890M.G, THHALV10017969M.G, THHALV10003838M.G, THHALV10016409M.G, THHALV10024728M.G, THHALV10010235M.G, THHALV10025156M.G, THHALV10023408M.G, THHALV10018601M.G, THHALV10016134M.G, THHALV10006598M.G, THHALV10021182M.G, THHALV10016322M.G, THHALV10010150M.G, THHALV10027738M.G, THHALV10004065M.G, THHALV10000861M.G, THHALV10028793M.G, THHALV10011074M.G, THHALV10018722M.G
